Pathway: Carbon fixation pathways in prokaryotes - Limosilactobacillus frumenti
KEGG pathway lfn00720
Organism: Limosilactobacillus frumenti (Prokaryotes > Bacteria > Bacilli > Limosilactobacillus)
Projected from a reference pathway through KEGG orthologs, so not all of it need apply to this organism.
Class: Metabolism > Energy metabolism

Carbon fixation is an important pathway for autotrophs living in various environments. Plants and cyanobacteria fix CO2 as organic compounds using solar energy mainly by the reductive pentose phosphate cycle (also called Calvin cycle, Calvin-Benson cycle, or Calvin-Benson-Bassham cycle). There are, at least, five additional carbon fixation pathways known to exist in autotrophic bacteria and archaea, which differ in reducing compounds, energy source, and oxygen sensitivity of enzymes. (i) The reductive citric acid cycle (Arnon-Buchanan cycle) is found in microaerophiles and anaerobes, such as green sulfur bacteria. In one complete turn of this cycle, four molecules of CO2 are fixed by the enzymes that are sensitive to oxygen, resulting in the production of one molecule of oxaloacetate, which is itself an intermediate of the cycle. (ii) The reductive acetyl-CoA pathway (Wood-Ljungdahl pathway) is found in strictly anaerobic bacteria and archaea (Proteobacteria, Planctomycetes, Spirochaetes, and Euryarchaeota), some of which are methane-forming. A bifunctional enzyme, carbon monoxide dehydrogenase/acetyl-CoA synthase, catalyzes the reactions from CO2 to CO and from CO2 to a methyl group, and then to generate acetyl-CoA. (iii) The 3-hydroxypropionate bicycle is found in some green non-sulphur bacteria of the family Chloroflexaceae. In one complete turn of this bicycle, three molecules of bicarbonate are converted into one molecule of pyruvate. In addition, this bicycle provides the secondary benefit of useful intermediates for biosynthesis: acetyl-CoA, glyoxylate, and succinyl-CoA. (iv) The hydroxypropionate-hydroxybutyrate cycle is found in aerobic Crenarchaeota, Acidianus, Metallosphaera, and Sulfolobales. Some of the intermediates and the carboxylation reactions are the same as in the 3-hydroxypropionate bicycle. One complete turn of this cycle generates two molecules of acetyl-CoA, one of which is reutilized in the the cycle and the other is removed for cell material biosynthesis. (v) The dicarboxylate-hydroxybutyrate cycle was named after its intermediates: succinate (a kind of dicarboxylate) and hydroxybutyrate. This cycle has been found only in Ignicoccus hospitals, a strictly anaerobic hyperthermophilic archaea. Recent genome study suggests that this cycle may exist in Desulfurococcales (to which Ignicoccus belongs) and Thermoproteales (a taxon close to the origin of archaea). The first half of the cycle, from acetyl-CoA to succinate-CoA, corresponds to the reductive citric acid cycle and the latter half of the cycle, from succinate-CoA to two molecules of acetyl-CoA, corresponds to the hydroxypropionate-hydroxybutyrate cycle.

## Phosphate acetyltransferase-acetate kinase pathway, acetyl-CoA => acetate (module M00579, complete in this genome)
1. Acetyl-CoA <=> Acetyl phosphate. Acetyl-CoA + Orthophosphate <=> CoA + Acetyl phosphate (R00230, EC 2.3.1.8). Catalysed by phosphate acetyltransferase: pta (LF145_02060).
2. Acetyl phosphate <=> Acetate. ATP + Acetate <=> ADP + Acetyl phosphate (R00315, EC 2.7.2.1). Catalysed by acetate kinase: LF145_02920.

## Further reactions
- Acetyl-CoA => Malonyl-CoA. ATP + Acetyl-CoA + HCO3- <=> ADP + Orthophosphate + Malonyl-CoA (R00742, EC 6.4.1.2). Catalysed by acetyl-CoA carboxylase, biotin carboxylase subunit: accC (LF145_08385); acetyl-CoA carboxylase carboxyl transferase subunit alpha: LF145_08375; acetyl-CoA carboxylase carboxyl transferase subunit beta: LF145_08380; acetyl-CoA carboxylase biotin carboxyl carrier protein: LF145_08395.
- Fumarate <=> (S)-Malate. (S)-Malate <=> Fumarate + H2O (R01082, EC 4.2.1.2). Catalysed by fumarate hydratase, class II: LF145_07330.
- Acetoacetyl-CoA => Acetyl-CoA. 2 Acetyl-CoA <=> CoA + Acetoacetyl-CoA (R00238, EC 2.3.1.9). Catalysed by acetyl-CoA C-acetyltransferase: LF145_08515.
- Formate + Tetrahydrofolate => 10-Formyltetrahydrofolate. Tetrahydrofolate + Formate + ATP <=> ADP + Orthophosphate + 10-Formyltetrahydrofolate (R00943, EC 6.3.4.3). Catalysed by formate--tetrahydrofolate ligase: LF145_01615.
- 10-Formyltetrahydrofolate => 5,10-Methenyltetrahydrofolate. 5,10-Methenyltetrahydrofolate + H2O <=> 10-Formyltetrahydrofolate + H+ (R01655, EC 3.5.4.9). Catalysed by methylenetetrahydrofolate dehydrogenase (NADP+) / methenyltetrahydrofolate cyclohydrolase: folD (LF145_05095).
- 5,10-Methenyltetrahydrofolate => 5,10-Methylenetetrahydrofolate. 5,10-Methylenetetrahydrofolate + NADP+ <=> 5,10-Methenyltetrahydrofolate + NADPH (R01220, EC 1.5.1.5). Catalysed by methylenetetrahydrofolate dehydrogenase (NADP+) / methenyltetrahydrofolate cyclohydrolase: folD.

## Modules complete in this genome
- Phosphate acetyltransferase-acetate kinase pathway, acetyl-CoA => acetate (M00579)
